# A0A0G2JUJ9
Organism: Rattus norvegicus (translated from human by orthology)
Evidence: text mining, prediction, high-throughput screens or automatic expansion of pathway diagrams; not curated as such by hand
Identifier: A0A0G2JUJ9

Text-mined or predicted regulation:
- Transcription factors without a cited paper, each regulates transcription of A0A0G2JUJ9: A0A8I5ZMQ8, Egr1, Ets1, Foxa1, Foxp1, Gata3, Hnf4a, Spi1, Tfap2c [PAZAR, DoRothEA confidence D]; A6K0R2 [ReMap, DoRothEA confidence D]